CTP biosynthesis via de novo pathway in Epilithonimonas lactis

Class: Pyrimidine metabolism. Proteins placed by automatic annotation (unreviewed entries).

Sub-pathway: UDP from UMP (UMPK route)
Step 1 of 1: UMP kinase (EC 2.7.4.22). Genes: pyrH (IO89_15540, A0A085B8Z2)
  UMP + ATP = UDP + ADP [RHEA:24400]

Sub-pathway: CTP from UDP
Step 2 of 2: CTP synthase (glutamine hydrolyzing) (EC 6.3.4.2). Genes: pyrG (IO89_09750, A0A085BIC5)
  UTP + L-glutamine + ATP + H2O = CTP + L-glutamate + ADP + phosphate + 2 H(+) [RHEA:26426]
  UTP + NH4(+) + ATP = CTP + ADP + phosphate + 2 H(+) [RHEA:16597]
  L-glutamine + H2O = L-glutamate + NH4(+) [RHEA:15889]
